# D-Amino acid metabolism - Conchiformibius kuhniae
KEGG pathway ckh00470
Organism: Conchiformibius kuhniae (Prokaryotes > Bacteria > Betaproteobacteria > Conchiformibius)
Genes are placed on KEGG's reference pathway by orthology. The organism may not use every step.
Class: Metabolism > Metabolism of other amino acids

## Reactions
  L-Arginine <=> D-Arginine (R00567, EC 5.1.1.10). Catalysed by amino-acid racemase: LVJ77_11235.
  D-Alanine => D-Alanyl-D-alanine. ATP + 2 D-Alanine <=> ADP + Orthophosphate + D-Alanyl-D-alanine (R01150, EC 6.3.2.4). Catalysed by D-alanine-D-alanine ligase: LVJ77_04870.
  L-Glutamine <=> D-Glutamine (R00579, EC 5.1.1.10). Catalysed by amino-acid racemase: LVJ77_11235.
  D-Glutamate => UDP-N-acetylmuramoyl-L-alanyl-D-glutamate. ATP + UDP-N-acetylmuramoyl-L-alanine + D-Glutamate <=> ADP + Orthophosphate + UDP-N-acetylmuramoyl-L-alanyl-D-glutamate (R02783, EC 6.3.2.9). Catalysed by UDP-N-acetylmuramoylalanine--D-glutamate ligase: murD (LVJ77_00260).
  L-Glutamate <=> D-Glutamate (R00260, EC 5.1.1.3). Catalysed by glutamate racemase: murI (LVJ77_03435).
  L-Serine <=> D-Serine (R00589, EC 5.1.1.10). Catalysed by amino-acid racemase: LVJ77_11235.
  L-Ornithine <=> D-Ornithine (R00672, EC 5.1.1.10). Catalysed by amino-acid racemase: LVJ77_11235.
  D-Phenylalanine => Phenylpyruvate. D-Phenylalanine + H2O + Quinone <=> Phenylpyruvate + Ammonia + Hydroquinone (R01374, EC 1.4.5.1). Catalysed by D-amino-acid dehydrogenase: LVJ77_09740.
  L-Cysteine <=> D-Cysteine (R00903, EC 5.1.1.10). Catalysed by amino-acid racemase: LVJ77_11235.
  L-Lysine <=> D-Lysine (R00460, EC 5.1.1.10). Catalysed by amino-acid racemase: LVJ77_11235.
